Organism: Musa acuminata
Source: MapMan bin assignment (PLAZA 5.0)

4-hydroxybenzoate (8):
Ma01_g18930 Ma02_g19720 Ma03_g13320 Ma04_g05890 Ma04_g12600 Ma07_g05170 Ma09_g23330 Ma11_g21760

Solanesyl diphosphate synthase activities (2):
Ma06_g28850, Ma11_g17010

Ubiquinone (4):
Ma01_g08560, Ma05_g28360, Ma07_g24140, Ma09_g10050

Plastoquinone (3):
Ma04_g28750, Ma02_g14500, Ma04_g35020

Accessory protein activities (5):
Ma04_g05330 Ma04_g05370 Ma05_g00050 Ma05_g00060 Ma08_g31020

MapMan bin: Coenzyme metabolism > prenylquinone biosynthesis
Identifier: 7.8
Parent bin: Coenzyme metabolism
Child terms with annotated genes: Coenzyme metabolism > prenylquinone biosynthesis > 4-hydroxybenzoate biosynthesis (8); Coenzyme metabolism > prenylquinone biosynthesis > solanesyl diphosphate synthase activities (2); Coenzyme metabolism > prenylquinone biosynthesis > ubiquinone biosynthesis (4); Coenzyme metabolism > prenylquinone biosynthesis > plastoquinone biosynthesis (3); Coenzyme metabolism > prenylquinone biosynthesis > accessory protein activities (5)
